A KEGG organism pathway
Organism: Paramagnetospirillum magneticum (Prokaryotes > Bacteria > Alphaproteobacteria > Paramagnetospirillum)
Genes are placed on KEGG's reference pathway by orthology. The organism may not use every step.

Reaction sequence 1
1. Acetyl-CoA + Oxaloacetate <=> Citrate. Citrate + CoA <=> Acetyl-CoA + H2O + Oxaloacetate (R00351, EC 2.3.3.1). Catalysed by citrate synthase: amb2804.
2. Citrate <=> Isocitrate. Citrate <=> cis-Aconitate + H2O (R01325, EC 4.2.1.3). Catalysed by aconitate hydratase 2 / 2-methylisocitrate dehydratase: amb4400; aconitate hydratase A / 2-methylisocitrate dehydratase: amb3651. Then: Isocitrate <=> cis-Aconitate + H2O (R01900, EC 4.2.1.3). Catalysed by aconitate hydratase 2 / 2-methylisocitrate dehydratase: amb4400; aconitate hydratase A / 2-methylisocitrate dehydratase: amb3651. Alternatively: Citrate <=> Isocitrate (R01324, EC 4.2.1.3). Catalysed by aconitate hydratase 2 / 2-methylisocitrate dehydratase: amb4400; aconitate hydratase A / 2-methylisocitrate dehydratase: amb3651.
3. Isocitrate => 2-Oxoglutarate. Isocitrate + NADP+ <=> Oxalosuccinate + NADPH + H+ (R01899, EC 1.1.1.42). Catalysed by isocitrate dehydrogenase: amb0607, amb0608. Then: Oxalosuccinate <=> 2-Oxoglutarate + CO2 (R00268, EC 1.1.1.42). Catalysed by isocitrate dehydrogenase: amb0607, amb0608. Alternatively: Isocitrate + NADP+ <=> 2-Oxoglutarate + CO2 + NADPH + H+ (R00267, EC 1.1.1.42). Catalysed by isocitrate dehydrogenase: amb0607, amb0608.
4. 2-Oxoglutarate + Enzyme N6-(lipoyl)lysine => [Dihydrolipoyllysine-residue succinyltransferase] S-succinyldihydrolipoyllysine. 2-Oxoglutarate + Thiamin diphosphate <=> 3-Carboxy-1-hydroxypropyl-ThPP + CO2 (R00621, EC 1.2.4.2). Catalysed by 2-oxoglutarate dehydrogenase E1 component: amb3961. Then: 3-Carboxy-1-hydroxypropyl-ThPP + Enzyme N6-(lipoyl)lysine <=> [Dihydrolipoyllysine-residue succinyltransferase] S-succinyldihydrolipoyllysine + Thiamin diphosphate (R03316, EC 1.2.4.2). Catalysed by 2-oxoglutarate dehydrogenase E1 component: amb3961. Alternatively: 2-Oxoglutarate + Enzyme N6-(lipoyl)lysine <=> [Dihydrolipoyllysine-residue succinyltransferase] S-succinyldihydrolipoyllysine + CO2 (R01700, EC 1.2.4.2). Catalysed by 2-oxoglutarate dehydrogenase E1 component: amb3961.
5. [Dihydrolipoyllysine-residue succinyltransferase] S-succinyldihydrolipoyllysine <=> Succinyl-CoA + Enzyme N6-(dihydrolipoyl)lysine. Succinyl-CoA + Enzyme N6-(dihydrolipoyl)lysine <=> CoA + [Dihydrolipoyllysine-residue succinyltransferase] S-succinyldihydrolipoyllysine (R02570, EC 2.3.1.61). Catalysed by 2-oxoglutarate dehydrogenase E2 component (dihydrolipoamide succinyltransferase): amb3962.
6. Enzyme N6-(dihydrolipoyl)lysine <=> Enzyme N6-(lipoyl)lysine. Enzyme N6-(dihydrolipoyl)lysine + NAD+ <=> Enzyme N6-(lipoyl)lysine + NADH + H+ (R07618, EC 1.8.1.4). Catalysed by dihydrolipoyl dehydrogenase: amb2321, amb3963.
* Alternative to steps 4-5: 2-Oxoglutarate <=> Succinyl-CoA. 2 Reduced ferredoxin + Succinyl-CoA + CO2 + 2 H+ <=> 2 Oxidized ferredoxin + 2-Oxoglutarate + CoA (R01197, EC 1.2.7.11, 1.2.7.3). Catalysed by 2-oxoglutarate/2-oxoacid ferredoxin oxidoreductase subunit alpha: amb2145; 2-oxoglutarate/2-oxoacid ferredoxin oxidoreductase subunit beta: amb2146.
7. Succinyl-CoA <=> Succinate. ATP + Succinate + CoA <=> ADP + Orthophosphate + Succinyl-CoA (R00405, EC 6.2.1.5). Catalysed by succinyl-CoA synthetase alpha subunit: amb3959; succinyl-CoA synthetase beta subunit: amb3958. Alternatively: Succinyl-CoA + Acetate <=> Acetyl-CoA + Succinate (R10343, EC 2.8.3.18). Catalysed by succinyl-CoA:acetate CoA-transferase: amb1383.
8. Succinate <=> Fumarate. Quinone + Succinate <=> Hydroquinone + Fumarate (R02164, EC 1.3.5.1). Catalysed by succinate dehydrogenase flavoprotein subunit: amb3952; succinate dehydrogenase iron-sulfur subunit: amb3953; succinate dehydrogenase cytochrome b subunit: amb3950; succinate dehydrogenase membrane anchor subunit: amb3951.
9. Fumarate <=> (S)-Malate. (S)-Malate <=> Fumarate + H2O (R01082, EC 4.2.1.2). Catalysed by fumarate hydratase, class I: amb1331; fumarate hydratase, class II: amb3650.
10. (S)-Malate <=> Oxaloacetate. (S)-Malate + NAD+ <=> Oxaloacetate + NADH + H+ (R00342, EC 1.1.1.37). Catalysed by malate dehydrogenase: amb3957.

Reaction sequence 2
1. Pyruvate + Thiamin diphosphate => 2-(alpha-Hydroxyethyl)thiamine diphosphate. Pyruvate + Thiamin diphosphate <=> 2-(alpha-Hydroxyethyl)thiamine diphosphate + CO2 (R00014, EC 1.2.4.1). Catalysed by pyruvate dehydrogenase E1 component subunit alpha: amb2316; pyruvate dehydrogenase E1 component subunit beta: amb2317.
2. 2-(alpha-Hydroxyethyl)thiamine diphosphate + Enzyme N6-(lipoyl)lysine <=> [Dihydrolipoyllysine-residue acetyltransferase] S-acetyldihydrolipoyllysine + Thiamin diphosphate (R03270, EC 1.2.4.1). Catalysed by pyruvate dehydrogenase E1 component subunit alpha: amb2316; pyruvate dehydrogenase E1 component subunit beta: amb2317.
3. [Dihydrolipoyllysine-residue acetyltransferase] S-acetyldihydrolipoyllysine <=> Acetyl-CoA + Enzyme N6-(dihydrolipoyl)lysine. Acetyl-CoA + Enzyme N6-(dihydrolipoyl)lysine <=> CoA + [Dihydrolipoyllysine-residue acetyltransferase] S-acetyldihydrolipoyllysine (R02569, EC 2.3.1.12). Catalysed by pyruvate dehydrogenase E2 component (dihydrolipoyllysine-residue acetyltransferase): amb2318.
* Alternative to steps 1-3: Pyruvate => Acetyl-CoA. Pyruvate + CoA + NAD+ <=> Acetyl-CoA + CO2 + NADH + H+ (R00209, EC 1.2.1.104). Catalysed by pyruvate dehydrogenase E1 component subunit alpha: amb2316; pyruvate dehydrogenase E1 component subunit beta: amb2317; dihydrolipoyl dehydrogenase: amb2321, amb3963; pyruvate dehydrogenase E2 component (dihydrolipoyllysine-residue acetyltransferase): amb2318. Alternatively: 2 Reduced ferredoxin + Acetyl-CoA + CO2 + 2 H+ <=> 2 Oxidized ferredoxin + Pyruvate + CoA (R01196, EC 1.2.7.1, 1.2.7.11). Catalysed by 2-oxoglutarate/2-oxoacid ferredoxin oxidoreductase subunit alpha: amb2145; 2-oxoglutarate/2-oxoacid ferredoxin oxidoreductase subunit beta: amb2146; pyruvate-ferredoxin/flavodoxin oxidoreductase: amb1990. Alternatively: Pyruvate + CoA + Oxidized flavodoxin <=> Acetyl-CoA + CO2 + Reduced flavodoxin (R10866, EC 1.2.8.1). Catalysed by pyruvate-ferredoxin/flavodoxin oxidoreductase: amb1990.
4. Enzyme N6-(dihydrolipoyl)lysine <=> Enzyme N6-(lipoyl)lysine. Reaction R07618 (amb2321, amb3963), as in step 6 of reaction sequence 1.

Further reactions
* Oxaloacetate => Phosphoenolpyruvate. GTP + Oxaloacetate <=> GDP + Phosphoenolpyruvate + CO2 (R00431, EC 4.1.1.32). Catalysed by phosphoenolpyruvate carboxykinase (GTP): amb0785.
* Oxaloacetate => Phosphoenolpyruvate. ITP + Oxaloacetate <=> IDP + Phosphoenolpyruvate + CO2 (R00726, EC 4.1.1.32). Catalysed by phosphoenolpyruvate carboxykinase (GTP): amb0785.
* Pyruvate => Oxaloacetate. ATP + Pyruvate + HCO3- <=> ADP + Orthophosphate + Oxaloacetate (R00344, EC 6.4.1.1). Catalysed by pyruvate carboxylase: amb0239.

The pathway described above: Citrate cycle (TCA cycle) - Paramagnetospirillum magneticum
KEGG pathway mag00020
Class: Metabolism > Carbohydrate metabolism

Modules complete in this genome
* Citrate cycle, first carbon oxidation, oxaloacetate => 2-oxoglutarate (M00010)
* Citrate cycle, second carbon oxidation, 2-oxoglutarate => oxaloacetate (M00011)
* Gluconeogenesis, oxaloacetate => fructose-6P (M00003)
* Citrate cycle (TCA cycle, Krebs cycle) (M00009)
* Pyruvate oxidation, pyruvate => acetyl-CoA (M00307)
